MapMan bin: Cell wall organisation > cell wall proteins > hydroxyproline-rich glycoprotein activities > arabinogalactan-protein activities > arabinogalactan protein glycosylation > hydroxyproline-O-galactosyltransferase (HPGT)
Species: Petunia axillaris
Database: MapMan bin assignment (PLAZA 5.0)
Identifier: 21.4.1.1.5.2
Parent bin: Cell wall organisation > cell wall proteins > hydroxyproline-rich glycoprotein activities > arabinogalactan-protein activities > arabinogalactan protein glycosylation

Genes assigned to this bin (3):
- Peaxi162Scf00136g01214
- Peaxi162Scf00074g01331
- Peaxi162Scf00904g00474
